L-leucine biosynthesis

Organism: Setaria italica
Source: SetariaCyc table of 20230103 (computationally predicted pathway/genome database)

Steps:
1. acetyl-CoA + 3-methyl-2-oxobutanoate + H2O => (2S)-2-isopropylmalate + coenzyme A + H+ (EC 2.3.3.13; 2-ISOPROPYLMALATESYN-RXN)
   enzyme: 2-isopropylmalate synthase, encoded by Seita.7G317500, Seita.8G026900
2. (2S)-2-isopropylmalate <=> 2-isopropylmaleate + H2O (EC 4.2.1.33; 3-ISOPROPYLMALISOM-RXN)
   enzyme: 3-isopropylmalate dehydratase, encoded by Seita.1G257700, Seita.1G103500
3. 2-isopropylmaleate + H2O <=> (2R,3S)-3-isopropylmalate (EC 4.2.1.33; RXN-8991)
   enzyme: 3-isopropylmalate dehydratase, encoded by Seita.1G257700, Seita.1G103500
4. (2R,3S)-3-isopropylmalate + NAD+ => (2S)-2-isopropyl-3-oxosuccinate + NADH + H+ (EC 1.1.1.85; 3-ISOPROPYLMALDEHYDROG-RXN)
   enzyme: 3-isopropylmalate dehydrogenase, encoded by Seita.9G551500, Seita.3G130600, Seita.3G006600
5. H+ + (2S)-2-isopropyl-3-oxosuccinate => 4-methyl-2-oxopentanoate + CO2 (RXN-7800; spontaneous)
6. L-glutamate + 4-methyl-2-oxopentanoate <=> L-leucine + 2-oxoglutarate (EC 2.6.1.6, 2.6.1.42; BRANCHED-CHAINAMINOTRANSFERLEU-RXN)
   enzyme: leucine transaminase, encoded by Seita.9G481900, Seita.9G575700, Seita.9G397900, Seita.9G333300, Seita.9G575100, Seita.7G196500, Seita.2G062700

Genes (14): Seita.7G317500, Seita.8G026900, Seita.1G257700, Seita.1G103500, Seita.9G551500, Seita.3G130600, Seita.3G006600, Seita.9G481900, Seita.9G575700, Seita.9G397900, Seita.9G333300, Seita.9G575100, Seita.7G196500, Seita.2G062700

Identifier: LEUSYN-PWY
Pathway class: L-leucine Biosynthesis
Part of: superpathway of branched chain amino acid biosynthesis
Linked pathways: 3-methyl-2-oxobutanoate -> L-valine biosynthesis
Evidence in the reference record: experimental

Summary (from the reference record of this pathway):
All three branched-chain amino acids, leucine, isoleucine and valine, are essential amino acids, which human and animals must obtain from their diet. The biosynthesis pathways in plants are largely inferred from microbial pathways. Valine and leucine are both derived from pyruvate. Their biosynthesis shares the same initial steps. On the other hand, isoleucine is derived from threonine. However, the isoleucine biosynthesis pathway is almost parallel to valine biosynthesis, except for its first step which involves a threonine deaminase. These two pathways share four common enzymes, each enzyme has dual substrate specificity. Many steps in the branched-chain amino acid biosynthesis pathways are commercially significant targets for herbicides. They include threonine deaminase, acetolactate synthase, and ketol-acid reductoisomerase. This pathway occurs in plastids.
